Organism: Cognaticolwellia beringensis. Proteins placed by automatic annotation (unreviewed entries).

Sub-pathway: L-tryptophan from chorismate
Step 1 of 5: anthranilate synthase (EC 4.1.3.27). Genes: B5D82_15705 (A0A222GBJ6)
  chorismate + L-glutamine = anthranilate + pyruvate + L-glutamate + H(+) [RHEA:21732]
Step 2 of 5: anthranilate phosphoribosyltransferase (EC 2.4.2.18). Genes: trpD (B5D82_15695, A0A222GB97)
  N-(5-phospho-beta-D-ribosyl)anthranilate + diphosphate = 5-phospho-alpha-D-ribose 1-diphosphate + anthranilate [RHEA:11768]
Step 4 of 5: indole-3-glycerol-phosphate synthase (EC 4.1.1.48); phosphoribosylanthranilate isomerase (EC 5.3.1.24). Genes: trpF (B5D82_15690, A0A222GB20)
  1-(2-carboxyphenylamino)-1-deoxy-D-ribulose 5-phosphate + H(+) = (1S,2R)-1-C-(indol-3-yl)glycerol 3-phosphate + CO2 + H2O [RHEA:23476]
  N-(5-phospho-beta-D-ribosyl)anthranilate = 1-(2-carboxyphenylamino)-1-deoxy-D-ribulose 5-phosphate [RHEA:21540]
Step 5 of 5: tryptophan synthase (EC 4.2.1.20). Genes: trpB (B5D82_15685, A0A222GAZ8), trpA (B5D82_15680, A0A222GB43)
  (1S,2R)-1-C-(indol-3-yl)glycerol 3-phosphate + L-serine = D-glyceraldehyde 3-phosphate + L-tryptophan + H2O [RHEA:10532]

Pathway: L-tryptophan biosynthesis (amino-acid biosynthesis) in Cognaticolwellia beringensis.
